One subsystem of AGORA2 Gabonia massiliensis DSM 100571, a genome-scale metabolic model of Gabonia massiliensis DSM 100571, version 2.01: 15 reactions and 14 genes.
Reactions are grouped by the subsystem they have in other AGORA2 strains.

1. L-aspartate oxidase, EC 1.4.3.16
   L-aspartate + H2O + O2 → Hydrogen peroxide + Ammonium + Oxaloacetate  (cytoplasm)
   Genes: BN2628_RS11025
   MetaNetX MNXR81763

2. L-aspartate oxidase, EC 1.4.3.16
   L-aspartate + Fumarate → H+ + Iminoaspartate + Succinate  (cytoplasm)

3. quinolinate synthase, EC 4.1.99.-
   Dihydroxyacetone phosphate + Iminoaspartate → 2 H2O + phosphate + quinolinate(2-)  (cytoplasm)
   Genes: BN2628_RS10830
   MetaNetX MNXR84092

4. Nicotinate-Nucleotide Diphosphorylase (Carboxylating), EC 2.4.2.19
   2 H+ + 5-Phospho-alpha-D-ribose 1-diphosphate + quinolinate(2-) → CO2 + Nicotinate D-ribonucleotide + Diphosphate  (cytoplasm)
   Genes: BN2628_RS03665
   Rhea 12736; KEGG R03348; MetaNetX MNXR101980

5. Nicotinate-Nucleotide Adenylyltransferase, EC 2.7.7.1, 2.7.7.18
   ATP + H+ + Nicotinate D-ribonucleotide → Deamino-NAD+ + Diphosphate  (cytoplasm)
   Genes: BN2628_RS06880
   Rhea 22863; KEGG R03005; MetaNetX MNXR101978

6. NAD synthase (nh3), EC 6.3.1.5, 6.3.5.1
   ATP + Deamino-NAD+ + Ammonium → AMP + H+ + NAD+ + Diphosphate  (cytoplasm)
   Genes: BN2628_RS03170
   Rhea 21191; KEGG R00189; MetaNetX MNXR101897

7. Nicotinate-nucleotide dimethylbenzimidazole phosphoribosyltransferase, EC 2.4.2.21
   5,6-Dimethylbenzimidazole + Nicotinate D-ribonucleotide → N1-(5-Phospho-alpha-D-ribosyl)-5,6-dimethylbenzimidazole + H+ + Nicotinate  (cytoplasm)
   MetaNetX MNXR3837

8. nucleotide phosphatase, EC 2.4.2.1
   H+ + Nicotinate + alpha-D-Ribose 1-phosphate ⇌ Nicotinate D-ribonucleoside + phosphate  (cytoplasm)
   Genes: BN2628_RS09795 or BN2628_RS01985
   MetaNetX MNXR3856

9. Nicotinate D-Ribonucleotide Phosphohydrolase, EC 3.1.3.-, 3.1.3.5
   H2O + Nicotinate D-ribonucleotide → Nicotinate D-ribonucleoside + phosphate  (cytoplasm)
   Genes: BN2628_RS14140 or BN2628_RS11910 or BN2628_RS11915 or BN2628_RS00230 or BN2628_RS08825
   Rhea 30938; KEGG R03346; MetaNetX MNXR102027

10. Nicotinamide-D-Ribonucleotide Amidohydrolase, EC 3.5.1.42
   H2O + NMN ⇌ Ammonium + Nicotinate D-ribonucleotide  (cytoplasm)
   Genes: BN2628_RS08475
   MetaNetX MNXR83456

11. L-aspartate oxidase, EC 1.4.3.16
   L-aspartate + O2 → Hydrogen peroxide + H+ + Iminoaspartate  (cytoplasm)
   Genes: BN2628_RS11025
   MetaNetX MNXR81767

12. NAD Kinase, EC 2.7.1.23
   ATP + NAD+ → ADP + H+ + NADP+  (cytoplasm)
   Genes: BN2628_RS00840
   Rhea 18632; KEGG R00104; MetaNetX MNXR101882

13. NAD kinase (dTTP), EC 2.7.1.23
   dTTP + NAD+ → dTDP + H+ + NADP+  (cytoplasm)
   Genes: BN2628_RS00840
   MetaNetX MNXR94325

14. nicotinamide-nucleotide adenylyltransferase, EC 2.7.7.1, 2.7.7.18
   ATP + H+ + NMN → NAD+ + Diphosphate  (cytoplasm)
   Genes: BN2628_RS06880
   Rhea 21363; KEGG R00137; MetaNetX MNXR95841

15. Purine-Nucleoside Phosphorylase, EC 2.4.2.-, 2.4.2.1
   phosphate + N-Ribosylnicotinamide ⇌ H+ + Nicotinamide + alpha-D-Ribose 1-phosphate  (cytoplasm)
   Genes: BN2628_RS09795 or BN2628_RS01985
   KEGG R02294; MetaNetX MNXR103048

Genes: BN2628_RS11025, BN2628_RS00840, BN2628_RS03170, BN2628_RS06880, BN2628_RS03665, BN2628_RS09795, BN2628_RS01985, BN2628_RS14140, BN2628_RS11910, BN2628_RS11915, BN2628_RS00230, BN2628_RS08825, BN2628_RS10830, BN2628_RS08475

Subsystem: NAD metabolism